# Cellular senescence - Panthera tigris altaica (Amur tiger)
KEGG pathway ptg04218
Organism: Panthera tigris altaica (Amur tiger) (Eukaryotes > Animals > Mammals > Carnivora)
Derived from the reference map by orthology, which does not show that the pathway is active here.
Class: Cellular Processes > Cell growth and death

Cellular senescence is a state of irreversible cellular arrest and can be triggered by a number of factors, such as telomere shortening, oncogene activation, irradiation, DNA damage and oxidative stress. It is characterized by enlarged flattened morphology, senescence-associated beta-galactosidase (SA-b-gal) activity, secretion of inflammatory cytokines, growth factors and matrix metalloproteinases, as part of the senescence-associated secretory phenotype (SASP). Cellular senescence is functionally associated with many biological processes including aging, tumor suppression, placental biology, embryonic development, and wound healing.

Interactions and regulation (reference wiring, genes placed by orthology)
TGFB1/TGFB2/TGFB3 activates TGFBR1/TGFBR2.
TGFBR1/TGFBR2 activates SMAD2/SMAD3.
CDK4/CDK6 binds CCND1/CCND2/CCND3.
The complex of CDK4/CDK6 + CCND1/CCND2/CCND3 inhibits RB1/RBL1/RBL2 by phosphorylation.
RB1/RBL1/RBL2 inhibits E2F1 group (E2F1, E2F2, E2F3, E2F4, E2F5).
E2F1 group induces expression of MYBL2 and FOXM1.
MYBL2 binds LIN9 group (LIN9, LIN37, LIN52, LIN54, RBBP4, 102951060 [LIN9]).
FOXM1 binds LIN9 group.
PIK3CD group (PIK3CD, PIK3CA, PIK3CB, PIK3R3, PIK3R1, PIK3R2) indirectly inhibits FOXO1/FOXO3.
FOXO1/FOXO3 binds SMAD2/SMAD3.
102959211 [MHC1] group (102959211 [MHC1], 102970351 [MHC1], 102970631 [MHC1], 102958279 [MHC1], 102965588 [MHC1], 102965871 [MHC1], 102961195 [MHC1]) indirectly induces expression of CDKN1A.
CDKN1A inhibits the complex of CDK2 + CCNE2/CCNE1.
The complex of CDK2 + CCNE2/CCNE1 inhibits RB1/RBL1/RBL2 by phosphorylation.
SIRT1 inhibits FOXO3.
FOXO3 induces expression of CDKN1A.
CDKN1A inhibits the complex of CDK2 + CCNA1/CCNA2, the complex of CDK2 + CCNE2/CCNE1 and the complex of CDK4/CDK6 + CCND1/CCND2/CCND3.
The complex of CDK4/CDK6 + CCND1/CCND2/CCND3 inhibits RB1/RBL1/RBL2 by phosphorylation.
The complex of CDK2 + CCNE2/CCNE1 inhibits RB1/RBL1/RBL2 by phosphorylation.
The complex of CDK2 + CCNA1/CCNA2 activates MYBL2 by phosphorylation.
PTEN inhibits Phosphatidylinositol-3,4,5-trisphosphate.
Phosphatidylinositol-3,4,5-trisphosphate activates AKT3/AKT2.
AKT3/AKT2 inhibits FOXO3 and TSC1/TSC2 by phosphorylation.
TSC1/TSC2 inhibits RHEB.
RHEB activates MTOR.
MTOR indirectly activates TP53.
TP53 induces expression of CDKN1A.
The complex of SMAD2/SMAD3 + FOXO1/FOXO3 induces expression of CDKN1A.
CDK2 binds CCNE2/CCNE1.
KRAS group (KRAS, NRAS, RRAS, RRAS2, MRAS, HRAS) activates PIK3CD group, RASSF5 and RAF1.
KRAS group activates Hydroxyl radical/Hydrogen peroxide.
PIK3CD group activates Phosphatidylinositol-3,4,5-trisphosphate.
RASSF5 activates HIPK2 group (HIPK2, HIPK3, HIPK1, HIPK4) and PPP1CC/PPP1CA/PPP1CB.
HIPK2 group activates TP53 by phosphorylation.
PPP1CC/PPP1CA/PPP1CB activates RB1/RBL1/RBL2 by dephosphorylation.
RAF1 activates MAP2K1/MAP2K2 by phosphorylation.
MAP2K1/MAP2K2 activates MAPK1/MAPK3 by phosphorylation.
MAPK1/MAPK3 activates ETS1 and MAPK13 group (MAPK13, MAPK12, MAPK11, MAPK14) by phosphorylation.
MAPK13 group activates TP53 by phosphorylation.
TP53 activates GADD45B/GADD45A.
GADD45B/GADD45A inhibits the complex of CDK1 + CCNB1/CCNB2/CCNB3.
Hydroxyl radical/Hydrogen peroxide activates MAP2K3/MAP2K6.
MAP2K3/MAP2K6 activates MAPK13 group by phosphorylation.
The complex of RASSF5 + FBXW11/BTRC inhibits MDM2.
MDM2 inhibits TP53.
The complex of MRE11 + RAD50 + NBN binds RAD50.
The complex of MRE11 + RAD50 + NBN activates ATM by phosphorylation.
ATM inhibits SQSTM1.
ATM activates CHEK2 by phosphorylation.
CHEK2 activates TP53 by phosphorylation.
SQSTM1 inhibits GATA4.
GATA4 induces expression of TRAF3IP2 and IL1A.
IL1A indirectly activates NFKB1/RELA.
TRAF3IP2 indirectly activates NFKB1/RELA.
The complex of RAD9A/RAD9B + RAD1 + HUS1 binds RAD1.
The complex of RAD9A/RAD9B + RAD1 + HUS1 activates ATR by phosphorylation.
ATR activates CHEK1 by phosphorylation.
ATR inhibits SQSTM1.
CHEK1 activates TP53 by phosphorylation.
CHEK1 inhibits CDC25A by phosphorylation.
CDC25A activates the complex of CDK1 + CCNB1/CCNB2/CCNB3, the complex of CDK2 + CCNE2/CCNE1 and the complex of CDK4/CDK6 + CCND1/CCND2/CCND3.
The complex of CDK2 + CCNE2/CCNE1 inhibits RB1/RBL1/RBL2 by phosphorylation.
The complex of CDK4/CDK6 + CCND1/CCND2/CCND3 inhibits RB1/RBL1/RBL2 by phosphorylation.
SIRT1 inhibits TP53.
CDK2 binds CCNA1/CCNA2.
CDK1 binds CCNB1/CCNB2/CCNB3.
Sirolimus inhibits MTOR.
MTOR inhibits EIF4EBP1 by phosphorylation.
MAPKAPK2 inhibits ZFP36L1 by phosphorylation.
Calcium cation activates CALM3 group (CALM3, CALML3, CALM2, CALML6, CALM1, CALML4, 102963939 [CALM], 102960923 [CALM], 102971520 [CALM]) and CAPN1.
CAPN1 activates IL1A.
CALM3 group activates PPP3CA group (PPP3CA, PPP3CC, PPP3CB, PPP3R1, PPP3R2).
PPP3CA group activates NFATC2/NFATC3/NFATC4 by dephosphorylation.
SLC25A4 group (SLC25A4, SLC25A6, SLC25A5, SLC25A31, 102962163 [SLC25A4S]) binds the complex of SLC25A4 group + VDAC1/VDAC2/VDAC3 + PPID.

Genes
TGFB1 (102951285): transforming growth factor beta 1 [K13375]
TGFB2 (102951894): transforming growth factor beta 2 [K13376]
TGFB3 (102949760): transforming growth factor beta 3 [K13377]
TGFBR1 (102950020): transforming growth factor beta receptor 1 [K04674; EC 2.7.11.30]
TGFBR2 (102958413): transforming growth factor beta receptor 2 [K04388; EC 2.7.11.30]
SMAD2 (102971687): SMAD family member 2 [K04500]
SMAD3 (102971888): SMAD family member 3 [K23605]
CDK4 (102970281): cyclin dependent kinase 4 [K02089; EC 2.7.11.22]
CDK6 (102967948): cyclin dependent kinase 6 [K02091; EC 2.7.11.22]
CCND1 (102959906): cyclin D1 [K04503]
CCND2 (102970259): cyclin D2 [K10151]
CCND3 (102970915): cyclin D3 [K10152]
RB1 (102952365): RB transcriptional corepressor 1 [K06618]
RBL1 (102968045): RB transcriptional corepressor like 1 [K04681]
RBL2 (102970305): RB transcriptional corepressor like 2 [K16332]
E2F1 (102963506): E2F transcription factor 1 [K17454]
E2F2 (102952251): E2F transcription factor 2 [K09389]
E2F3 (102948948): E2F transcription factor 3 [K06620]
E2F4 (102956308): E2F transcription factor 4 [K04682]
E2F5 (102954744): E2F transcription factor 5 [K04682]
PIK3CD (102953082): phosphatidylinositol-4,5-bisphosphate 3-kinase catalytic subunit delta [K00922; EC 2.7.1.153]
PIK3CA (102965070): phosphatidylinositol-4,5-bisphosphate 3-kinase catalytic subunit alpha [K00922; EC 2.7.1.153]
PIK3CB (102972487): phosphatidylinositol-4,5-bisphosphate 3-kinase catalytic subunit beta [K00922; EC 2.7.1.153]
PIK3R3 (102949853): phosphoinositide-3-kinase regulatory subunit 3 [K02649]
PIK3R1 (102952993): phosphoinositide-3-kinase regulatory subunit 1 [K02649]
PIK3R2 (102967709): phosphoinositide-3-kinase regulatory subunit 2 [K02649]
FOXO1 (102969147): forkhead box O1 [K07201]
FOXO3 (102961930): forkhead box O3 [K09408]
CDKN1A (102964051): cyclin dependent kinase inhibitor 1A [K06625]
CDK2 (102959572): cyclin dependent kinase 2 [K02206; EC 2.7.11.22]
CCNE2 (102955833): cyclin E2 [K06626]
CCNE1 (102966425): cyclin E1 [K06626]
102959211: H-2 class I histocompatibility antigen, Q10 alpha chain-like [K06751]
102970351: class I histocompatibility antigen, Gogo-B*0101 alpha chain-like [K06751]
102970631: DLA class I histocompatibility antigen, A9/A9 alpha chain-like [K06751]
102958279: class I histocompatibility antigen, Gogo-B*0101 alpha chain-like [K06751]
102965588: class I histocompatibility antigen, Gogo-B*0103 alpha chain-like [K06751]
102965871: DLA class I histocompatibility antigen, A9/A9 alpha chain-like [K06751]
102961195: HLA class I histocompatibility antigen, A-11 alpha chain-like [K06751]
KRAS (102957350): KRAS proto-oncogene, GTPase [K07827]
NRAS (102952980): neuroblastoma RAS viral oncogene homolog [K07828]
RRAS (102968314): related RAS viral (r-ras) oncogene homolog [K07829]
RRAS2 (102967033): related RAS viral (r-ras) oncogene homolog 2 [K07830]
MRAS (102970438): muscle RAS oncogene homolog [K07831]
HRAS (102952119): HRas proto-oncogene, GTPase [K02833]
AKT3 (102952603): AKT serine/threonine kinase 3 [K04456; EC 2.7.11.1]
AKT2 (102954757): AKT serine/threonine kinase 2 [K04456; EC 2.7.11.1]
TSC1 (102953770): tuberous sclerosis 1 [K07206]
TSC2 (102956176): tuberous sclerosis 2 [K07207]
RHEB (102970146): Ras homolog enriched in brain [K07208]
MTOR (102967196): mechanistic target of rapamycin [K07203; EC 2.7.11.1]
PTEN (102972446): phosphatase and tensin homolog [K01110; EC 3.1.3.16, 3.1.3.48, 3.1.3.67]
SIRT1 (102963908): sirtuin 1 [K11411; EC 2.3.1.286]
CCNA1 (102970677): cyclin A1 [K06627]
CCNA2 (102970341): cyclin A2 [K06627]
MYBL2 (102952697): MYB proto-oncogene like 2 [K21769]
LIN9 (102971369): protein lin-9 homolog [K21773]
102951060: protein lin-9 homolog [K21773]
LIN37 (102960894): lin-37 DREAM MuvB core complex component [K21774]
LIN52 (102961262): lin-52 DREAM MuvB core complex component [K21775]
LIN54 (102964384): lin-54 DREAM MuvB core complex component [K21776]
RBBP4 (102970360): RB binding protein 4, chromatin remodeling factor [K10752]
FOXM1 (102966195): forkhead box M1 [K09406]
MYC (102954147): v-myc avian myelocytomatosis viral oncogene homolog [K04377]
MDM2 (102965880): MDM2 proto-oncogene [K06643; EC 2.3.2.27]
TP53 (102962571): tumor protein p53 [K04451]
RASSF5 (102963911): Ras association domain family member 5 [K08015]
FBXW11 (102962015): F-box and WD repeat domain containing 11 [K03362]
BTRC (102953972): beta-transducin repeat containing E3 ubiquitin protein ligase [K03362]
HIPK2 (102952809): homeodomain interacting protein kinase 2 [K08826; EC 2.7.11.1]
HIPK3 (102953517): homeodomain interacting protein kinase 3 [K08826; EC 2.7.11.1]
HIPK1 (102955575): homeodomain interacting protein kinase 1 [K08826; EC 2.7.11.1]
HIPK4 (102962072): homeodomain interacting protein kinase 4 [K08826; EC 2.7.11.1]
PPP1CC (102948702): protein phosphatase 1 catalytic subunit gamma [K06269; EC 3.1.3.16]
PPP1CA (107180886): protein phosphatase 1 catalytic subunit alpha [K06269; EC 3.1.3.16]
PPP1CB (102970154): protein phosphatase 1 catalytic subunit beta [K06269; EC 3.1.3.16]
RAF1 (102955852): Raf-1 proto-oncogene, serine/threonine kinase [K04366; EC 2.7.11.1]
MAP2K1 (102969757): mitogen-activated protein kinase kinase 1 [K04368; EC 2.7.12.2]
MAP2K2 (102956808): mitogen-activated protein kinase kinase 2 [K04369; EC 2.7.12.2]
MAPK1 (102964841): mitogen-activated protein kinase 1 [K04371; EC 2.7.11.24]
MAPK3 (102960964): mitogen-activated protein kinase 3 [K04371; EC 2.7.11.24]
ETS1 (102967030): ETS proto-oncogene 1, transcription factor [K02678]
MAP2K3 (102949954): mitogen-activated protein kinase kinase 3 [K04432; EC 2.7.12.2]
MAP2K6 (102966485): mitogen-activated protein kinase kinase 6 [K04433; EC 2.7.12.2]
MAPK13 (102968191): mitogen-activated protein kinase 13 [K04441; EC 2.7.11.24]
MAPK12 (102960306): mitogen-activated protein kinase 12 [K04441; EC 2.7.11.24]
MAPK11 (102960590): mitogen-activated protein kinase 11 [K04441; EC 2.7.11.24]
MAPK14 (102968482): mitogen-activated protein kinase 14 [K04441; EC 2.7.11.24]
GADD45B (102964763): growth arrest and DNA damage inducible beta [K04402]
GADD45A (102951885): growth arrest and DNA damage inducible alpha [K04402]
CDK1 (102971079): cyclin dependent kinase 1 [K02087; EC 2.7.11.22, 2.7.11.23]
CCNB1 (102952704): cyclin B1 [K05868]
CCNB2 (102951958): cyclin B2 [K21770]
CCNB3 (102969495): cyclin B3 [K21771]
MRE11 (102965377): MRE11 homolog, double strand break repair nuclease [K10865]
RAD50 (102964063): RAD50 double strand break repair protein [K10866; EC 3.6.-.-]
NBN (102950092): nibrin [K10867]
ATM (102958898): ATM serine/threonine kinase [K04728; EC 2.7.11.1]
CHEK2 (102960814): checkpoint kinase 2 [K06641; EC 2.7.11.1]
RAD9A (102952886): RAD9 checkpoint clamp component A [K10994; EC 3.1.11.2]
RAD9B (102953389): RAD9 checkpoint clamp component B [K10995]
RAD1 (102955874): RAD1 checkpoint DNA exonuclease [K02830; EC 3.1.11.2]
HUS1 (102953450): HUS1 checkpoint clamp component [K10903]
ATR (102972858): ATR serine/threonine kinase [K06640; EC 2.7.11.1]
CHEK1 (102948766): checkpoint kinase 1 [K02216; EC 2.7.11.1]
CDC25A (102957057): cell division cycle 25A [K06645; EC 3.1.3.48]
SQSTM1 (102964239): sequestosome 1 [K14381]
GATA4 (102968051): GATA binding protein 4 [K09183]
TRAF3IP2 (102957091): TRAF3 interacting protein 2 [K21124]
NFKB1 (102964232): nuclear factor kappa B subunit 1 [K02580]
RELA (102951132): RELA proto-oncogene, NF-kB subunit [K04735]
IL1A (102951574): interleukin 1 alpha [K04383]
IL6 (102968780): interleukin 6 [K05405]
102953898: interleukin-8-like [K10030]
IL8 (102953024): interleukin-8 [K10030]
IGFBP3 (102961146): insulin like growth factor binding protein 3 [K10138]
SERPINE1 (102972312): serpin family E member 1 [K03982]
EIF4EBP1 (102961839): eukaryotic translation initiation factor 4E binding protein 1 [K07205]
MAPKAPK2 (102961644): mitogen-activated protein kinase-activated protein kinase 2 [K04443; EC 2.7.11.1]
ZFP36L1 (102965752): ZFP36 ring finger protein like 1 [K18753]
CACNA1D (102958456): calcium voltage-gated channel subunit alpha1 D [K04851]
TRPV4 (102961441): transient receptor potential cation channel subfamily V member 4 [K04973]
CAPN1 (102955453): calpain 1 [K01367; EC 3.4.22.52]
CALM3 (102953457): calmodulin 3 [K02183]
102963939: calmodulin-like [K02183]
CALML3 (102964234): calmodulin-like protein 3 [K02183]
CALM2 (102954552): calmodulin 2 [K02183]
102960923: calmodulin-like [K02183]
CALML6 (102950842): calmodulin like 6 [K02183]
CALM1 (102951822): calmodulin 1 [K02183]
102971520: calmodulin-alpha-like [K02183]
CALML4 (102950182): calmodulin like 4 [K02183]
PPP3CA (102952632): protein phosphatase 3 catalytic subunit alpha [K04348; EC 3.1.3.16]
PPP3CC (102949359): protein phosphatase 3 catalytic subunit gamma [K04348; EC 3.1.3.16]
PPP3CB (102963447): protein phosphatase 3 catalytic subunit beta [K04348; EC 3.1.3.16]
PPP3R1 (102965200): protein phosphatase 3 regulatory subunit B, alpha [K06268]
PPP3R2 (102967427): protein phosphatase 3 regulatory subunit B, beta [K06268]
NFATC2 (102969678): nuclear factor of activated T-cells 2 [K17332]
NFATC3 (102972106): nuclear factor of activated T-cells 3 [K17333]
NFATC4 (102956831): nuclear factor of activated T-cells 4 [K17334]
ITPR1 (102963245): inositol 1,4,5-trisphosphate receptor type 1 [K04958]
ITPR2 (102971840): inositol 1,4,5-trisphosphate receptor type 2 [K04959]
ITPR3 (102967639): inositol 1,4,5-trisphosphate receptor type 3 [K04960]
SLC25A4 (102960718): solute carrier family 25 member 4 [K05863]
SLC25A6 (102966182): solute carrier family 25 member 6 [K05863]
SLC25A5 (102972215): solute carrier family 25 member 5 [K05863]
SLC25A31 (102971432): solute carrier family 25 member 31 [K05863]
102962163: ADP/ATP translocase 2-like [K05863]
PPID (102950091): peptidylprolyl isomerase D [K05864; EC 5.2.1.8]
VDAC1 (102959401): voltage dependent anion channel 1 [K05862]
VDAC2 (102951163): voltage dependent anion channel 2 [K15040]
VDAC3 (102962706): voltage dependent anion channel 3 [K15041]
MCU (102969716): mitochondrial calcium uniporter [K20858]

Compounds on the reference map, across all species
Hydrogen peroxide; Calcium cation; Phosphatidylinositol-3,4,5-trisphosphate; Sirolimus; Hydroxyl radical

Related pathways
Calcium signaling pathway; FoxO signaling pathway; Cell cycle; p53 signaling pathway; mTOR signaling pathway
